Starch and sucrose metabolism in Faecalibacterium longum CLA-AA-H243
Subsystem of 2881271.3 (emmamglass/ProbioticsAndWomensHealth), a genome-scale metabolic model of Faecalibacterium longum CLA-AA-H243. It holds 14 reactions and 31 genes.
The model file names no subsystems; reactions are grouped by the subsystem or pathway that their identifiers have in BiGG, VMH, KEGG or MetaCyc, so a group may be only a fragment of its pathway.
Identifiers like fpr:FP2_18390 are KEGG genes, often of other species, which seem to stand in for this genome's matching genes.

- Glucose-1-phosphate + Amylose <-> Starch + Phosphate in the cytosol. 1,4-alpha-D-Glucan:orthophosphate alpha-D-glucosyltransferase (EC 2.4.1.1), encoded by fpr:FP2_18390 or fpr:FP2_15900 or fpr:FP2_12060 or let:O77CONTIG1_04657 or fpr:FP2_13480.
- D-Glucoside + H2O <-> ROH + D-Glucose in the cytosol. D-Glucoside glucohydrolase (EC 3.2.1.21), encoded by rob:CK5_16390 or fpr:FP2_13750 or rgn:RGna_06115 or noa:BKM31_32915 or now:GBF35_11770 or mfol:DXT68_14260 or fpr:FP2_13740.
- CELB + H2O <-> 2 beta-D-Glucose in the cytosol. Cellobiose Glucohydrolase (EC 3.2.1.21), encoded by rob:CK5_16390 or fpr:FP2_13750 or rgn:RGna_06115 or noa:BKM31_32915 or now:GBF35_11770 or mfol:DXT68_14260 or fpr:FP2_13740.
- Glucose-1-phosphate + beta-D-Glucose -> beta-Cellobiose + Phosphate in the cytosol. Cellobiose:Phosphate Alpha-D-Glucosyltransferase (EC 2.4.1.20), encoded by fpa:FPR_05900.
- beta-D-Glucose 1-phosphate <-> beta-D-Glucose 6-phosphate in the cytosol. beta-D-Glucose 1-phosphate 1,6-phosphomutase (EC 5.4.2.6), encoded by orh:Ornrh_1296 or cbut:ATN24_19360 or fpr:FP2_30990.
- UDPglucuronate <-> UDPgalacturonate in the cytosol. UDP glucuronic epimerase (EC 5.1.3.6), encoded by deo:CAY53_10930 or efu:HMPREF0351_11960 or cbol:CGC65_21585.
- Maltose + H2O <-> 2 ALPHA-D-GLUCOSE in the cytosol. maltose glucohydrolase (EC 3.2.1.20), encoded by fpra:CG447_00760 or lan:Lacal_0669 or fpa:FPR_07280.
- H2O + Sucrose <-> ALPHA-D-GLUCOSE + FRUCTOSE in the cytosol. R06088 (EC 3.2.1.20, 3.2.1.26, 3.2.1.48), encoded by fpra:CG447_00760 or fpr:FP2_08710 or lan:Lacal_0669 or fpa:FPR_07280.
- FRUCTOSE + ATP <-> ADP + H+ + 6-O-phosphonato-beta-D-fructofuranose in the cytosol. Hexokinase (EC 2.7.1.1, 2.7.1.4), encoded by fpr:FP2_08640 or fpr:FP2_24710.
- ATP + Glucose-1-phosphate -> ADPglucose + PPi in the cytosol. Adenosine Diphosphate Glucose Pyrophosphorylase (EC 2.7.7.27), encoded by spon:HME9304_00711 or fpr:FP2_14420 or fpr:FP2_14410.
- 6-Phosphosucrose + H2O <-> D-glucose-6-phosphate + D-Fructose in the cytosol. Beta-Fructofuranosidase (EC 3.2.1.26), encoded by fpr:FP2_08710.
- TRHL + Protein N-pros-phosphohistidine <-> Trehalose 6-phosphate + Protein histidine in the cytosol. rxn11965 (EC 2.7.1.69), encoded by fpa:FPR_18570 or fpr:FP2_25460.
- Maltose + Protein N-pros-phosphohistidine <-> maltose-6-phosphate + Protein histidine in the cytosol. Protein-N(pai)-phosphohistidine:sugar N(pai)-phosphotransferase (EC 2.7.1.69), encoded by fpa:FPR_18570 or fpr:FP2_25460.
- H+ + UDPglucuronate -> UDP-xylose + CO2 in the cytosol. Udp-Glucuronate Decarboxylase (EC 4.1.1.35), encoded by bvu:BVU_2952.

Genes: fpr:FP2_08640, fpr:FP2_24710, fpr:FP2_18390, fpr:FP2_15900, fpr:FP2_12060, let:O77CONTIG1_04657, fpr:FP2_13480, rob:CK5_16390, fpr:FP2_13750, rgn:RGna_06115, noa:BKM31_32915, now:GBF35_11770, mfol:DXT68_14260, fpr:FP2_13740, orh:Ornrh_1296, cbut:ATN24_19360, fpr:FP2_30990, deo:CAY53_10930, efu:HMPREF0351_11960, cbol:CGC65_21585, fpra:CG447_00760, lan:Lacal_0669, fpa:FPR_07280, fpr:FP2_08710, spon:HME9304_00711, fpr:FP2_14420, fpr:FP2_14410, fpa:FPR_18570, fpr:FP2_25460, bvu:BVU_2952, fpa:FPR_05900